# PI3K-Akt signaling pathway - Prionailurus viverrinus (fishing cat)
KEGG pathway pviv04151
Organism: Prionailurus viverrinus (fishing cat) (Eukaryotes > Animals > Mammals > Carnivora)
Genes are placed on KEGG's reference pathway by orthology. The organism may not use every step.
Class: Environmental Information Processing > Signal transduction

The phosphatidylinositol 3' -kinase(PI3K)-Akt signaling pathway is activated by many types of cellular stimuli or toxic insults and regulates fundamental cellular functions such as transcription, translation, proliferation, growth, and survival. The binding of growth factors to their receptor tyrosine kinase (RTK) or G protein-coupled receptors (GPCR) stimulates class Ia and Ib PI3K isoforms, respectively. PI3K catalyzes the production of phosphatidylinositol-3,4,5-triphosphate (PIP3) at the cell membrane. PIP3 in turn serves as a second messenger that helps to activate Akt. Once active, Akt can control key cellular processes by phosphorylating substrates involved in apoptosis, protein synthesis, metabolism, and cell cycle.

[Interactions and regulation (reference wiring, genes placed by orthology)]
* STK11 activates PRKAA1/PRKAA2.
* PRKAA1/PRKAA2 activates the complex of TSC2 + TSC1.
* The complex of TSC2 + TSC1 inhibits RHEB.
* RHEB activates the complex of RPTOR + MTOR + MLST8.
* The complex of RPTOR + MTOR + MLST8 inhibits EIF4EBP1 by phosphorylation.
* EIF4EBP1 inhibits EIF4E group (EIF4E, EIF4E1B, EIF4E2, 125157328 [EIF4E], 125171739 [EIF4E]).
* AMP activates PRKAA1/PRKAA2.
* DDIT4 indirectly activates the complex of TSC2 + TSC1.
* MTOR activates RPS6KB2/RPS6KB1 by phosphorylation.
* RPS6KB2/RPS6KB1 activates EIF4B and RPS6/125151839 [RP-S6e]/125152371 [RP-S6e] by phosphorylation.
* EGF group (EGF, TGFA, EREG, AREG, FGF1, FGF2, FGF3, FGF4, FGF8, FGF18, FGF16, FGF22, FGF10, FGF17, FGF20, FGF5, FGF7, FGF6, FGF9, FGF19, FGF21, FGF23, NGF, BDNF, NTF3, NTF4, INS, IGF1, IGF2, PDGFA, PDGFB, PDGFD, PDGFC, CSF1, KITLG, FLT3LG, VEGFA, VEGFB, PGF, VEGFD, VEGFC, HGF, ANGPT1, ANGPT2, ANGPT4, EFNA4, EFNA3, EFNA1, EFNA2, EFNA5, GDNF, NRTN, ARTN, PSPN) activates EGFR group (EGFR, ERBB2, ERBB3, ERBB4, FGFR1, FGFR2, FGFR3, FGFR4, NGFR, NTRK1, NTRK2, INSR, IGF1R, PDGFRA, PDGFRB, CSF1R, KIT, FLT3, FLT1, FLT4, KDR, MET, TEK, EPHA2, RET).
* EGFR group activates GRB2 and IRS1.
* GRB2 activates SOS1/SOS2.
* SOS1/SOS2 activates HRAS/KRAS/NRAS.
* HRAS/KRAS/NRAS activates RAF1 and PIK3CD group (PIK3CD, PIK3CB, PIK3CA, PIK3R2, PIK3R1, PIK3R3).
* RAF1 activates MAP2K1/MAP2K2 by phosphorylation.
* MAP2K1/MAP2K2 activates MAPK1/MAPK3 by phosphorylation.
* PIK3CD group activates Phosphatidylinositol-3,4,5-trisphosphate.
* Phosphatidylinositol-3,4,5-trisphosphate activates PDPK1 and AKT2/AKT3/AKT1.
* PDPK1 activates RPS6KB2/RPS6KB1, PRKCA, PKN1/PKN2/PKN3, SGK1/SGK2/SGK3 and AKT2/AKT3/AKT1 by phosphorylation.
* AKT2/AKT3/AKT1 activates NOS3, CREB1 group (CREB1, ATF2, ATF4, CREB3L1, CREB3L2, CREB3, CREB3L4, CREB3L3, CREB5, ATF6B), IKBKG/CHUK/IKBKB and MDM2 by phosphorylation.
* AKT2/AKT3/AKT1 inhibits RAF1, GSK3B, CDKN1A, CDKN1B, FOXO3, BAD, CASP9, the complex of TSC2 + TSC1 and NR4A1 by phosphorylation.
* AKT2/AKT3/AKT1 is linked to BRCA1 (relation type not given).
* GSK3B inhibits GYS1/GYS2, MYC and CCND1 by phosphorylation.
* CDKN1B inhibits the complex of CDK2/CDK4/CDK6 + CCND1 group (CCND1, CCND2, CCND3, CCNE1, CCNE2).
* CDKN1A inhibits the complex of CDK2/CDK4/CDK6 + CCND1 group.
* BAD inhibits BCL2L1 and BCL2.
* FOXO3 induces expression of CDKN1B, RBL2, PCK1/PCK2, G6PC3/G6PC1/G6PC2, FASLG and BCL2L11.
* NR4A1 inhibits RXRA and BCL2.
* IKBKG/CHUK/IKBKB indirectly activates NFKB1/RELA.
* NFKB1/RELA induces expression of BCL2L1 and MYB.
* CREB1 group induces expression of BCL2 and MCL1.
* MDM2 inhibits TP53.
* IRS1 activates PIK3CD group.
* TLR2/TLR4 activates RAC1.
* RAC1 activates PIK3CD group.
* PPP2CB group (PPP2CB, PPP2CA, PPP2R1A, PPP2R1B, PPP2R2D, PPP2R2A, PPP2R2C, PPP2R2B, PPP2R3B, PPP2R3C, PPP2R3A, PPP2R5B, PPP2R5A, PPP2R5D, PPP2R5E, PPP2R5C) inhibits AKT2/AKT3/AKT1 by dephosphorylation.
* GH1 group (GH1, PRL, OSM, IL2, IL6, IL4, IL7, EPO, CSF3, 125150359 [IFNA], 125150391 [IFNA], 125150421 [IFNA], 125150431 [IFNA], 125150435 [IFNA], 125150749 [IFNA], 125150820 [IFNA], 125150775 [IFNB]) activates the complex of GHR group (GHR, PRLR, OSMR, IL2RA, IL2RB, IL2RG, IL3RA, IL6R, IL4R, IL7R, IFNAR1, IFNAR2, EPOR, CSF3R) + JAK1/JAK2/JAK3.
* 125168154 [IGH]/125168156 [IGH] binds SYK.
* SYK activates CD19 by phosphorylation.
* The complex of CD19 + PIK3AP1 activates PIK3CD group.
* JAK1/JAK2/JAK3 activates PIK3CD group.
* THEM4 inhibits AKT2/AKT3/AKT1.
* VWF group (VWF, THBS1, THBS3, COMP, THBS2, THBS4, LAMC1, LAMB1, LAMA1, LAMA2, FN1, COL1A1, COL1A2, COL2A1, COL4A5, COL4A6, COL4A2, COL4A1, COL4A4, COL4A3, COL6A3, COL6A2, COL6A1, COL6A6, COL6A5, COL9A3, COL9A1, COL9A2, LAMA3, LAMA5, LAMA4, LAMB2, LAMB3, LAMB4, LAMC2, LAMC3, CHAD, RELN, SPP1, VTN, TNC, TNN, TNR, TNXB, IBSP, 125175170 [COL6A]) activates the complex of ITGA2B group (ITGA2B, ITGA1, ITGA2, ITGA3, ITGA4, ITGA5, ITGA6, ITGAV, ITGA7, ITGA8, ITGA9, ITGA10, ITGA11) + ITGB1 group (ITGB1, ITGB3, ITGB4, ITGB5, ITGB6, ITGB7, ITGB8) + PTK2.
* PTK2 activates PIK3CD group.
* MAGI1/MAGI2 activates PTEN.
* PTEN inhibits Phosphatidylinositol-3,4,5-trisphosphate by dephosphorylation.
* The complex of HSP90AB1/HSP90AA1/HSP90B1 + CDC37/125175598 [CDC37] activates AKT2/AKT3/AKT1.
* CRTC2 activates AKT2/AKT3/AKT1 by phosphorylation.
* PHLPP1/PHLPP2 inhibits AKT2/AKT3/AKT1 by dephosphorylation.
* TCL1A/TCL1B/MTCP1 activates AKT2/AKT3/AKT1.
* YWHAZ group (YWHAZ, YWHAQ, YWHAB, YWHAE, YWHAH, YWHAG, 125149194 [YWHAB_Q_Z], 125158856 [YWHAB_Q_Z], 125150660 [YWHAE]) inhibits FOXO3 and BAD.
* The complex of GNB1 group (GNB1, GNB2, GNB3, GNB4, GNB5, GNG2, GNG3, GNG4, GNG5, GNG7, GNG8, GNG10, GNG11, GNG14, GNG12, GNGT1, GNGT2, 125176527 [GNG3]) + F2R group (F2R, CHRM1, CHRM2, LPAR1, LPAR2, LPAR3, LPAR4, LPAR5, LPAR6) activates PIK3CG/PIK3R5/PIK3R6.
* PIK3CG/PIK3R5/PIK3R6 activates Phosphatidylinositol-3,4,5-trisphosphate.

[Genes]
* FGF19 (125146612): fibroblast growth factor 19 [K22603]
* FGF3 (125146613): fibroblast growth factor 3 [K04358]
* PDGFD (125146630): platelet-derived growth factor D isoform X1 [K05450]
* PRKAA1 (125146632): 5'-AMP-activated protein kinase catalytic subunit alpha-1 isoform X1 [K07198; EC 2.7.11.31]
* CREB3L1 (125146741): cyclic AMP-responsive element-binding protein 3-like protein 1 [K09048]
* VEGFB (125146750): vascular endothelial growth factor B isoform X1 [K16858]
* PPP2R5B (125146761): serine/threonine-protein phosphatase 2A 56 kDa regulatory subunit beta isoform isoform X1 [K11584]
* HRAS (125146782): GTPase HRas isoform X1 [K02833]
* IGF2 (125146892): insulin-like growth factor II isoform X1 [K13769]
* INS (125146894): insulin [K04526]
* BDNF (125146904): LOW QUALITY PROTEIN: brain-derived neurotrophic factor [K04355]
* FGF4 (125147026): fibroblast growth factor 4 [K04358]
* RPS6KB2 (125147134): ribosomal protein S6 kinase beta-2 isoform X1 [K04688; EC 2.7.11.1]
* DDIT4 (125147656): DNA damage-inducible transcript 4 protein [K08270]
* CHUK (125147812): inhibitor of nuclear factor kappa-B kinase subunit alpha isoform X1 [K04467; EC 2.7.11.10]
* PIK3AP1 (125147820): phosphoinositide 3-kinase adapter protein 1 isoform X1 [K12230]
* PTEN (125147837): phosphatidylinositol 3,4,5-trisphosphate 3-phosphatase and dual-specificity protein phosphatase PTEN isoform X1 [K01110; EC 3.1.3.16, 3.1.3.48, 3.1.3.67]
* FGFR2 (125147994): fibroblast growth factor receptor 2 isoform X1 [K05093; EC 2.7.10.1]
* FGF8 (125148058): fibroblast growth factor 8 isoform X1 [K04358]
* GNG4 (125148085): guanine nucleotide-binding protein G(I)/G(S)/G(O) subunit gamma-4 [K04541]
* RET (125148237): proto-oncogene tyrosine-protein kinase receptor Ret isoform X1 [K05126; EC 2.7.10.1]
* CREB3L2 (125148303): cyclic AMP-responsive element-binding protein 3-like protein 2 isoform X1 [K09048]
* PPP2R2D (125148417): serine/threonine-protein phosphatase 2A 55 kDa regulatory subunit B delta isoform [K04354]
* ITGA1 (125148667): integrin alpha-1 isoform X1 [K06480]
* NRTN (125148687): neurturin [K25414]
* LAMA3 (125148702): laminin subunit alpha-3 isoform X1 [K06240]
* LAMA1 (125148766): laminin subunit alpha-1 isoform X1 [K05637]
* LAMB2 (125148915): laminin subunit beta-2 isoform X1 [K06243]
* MAPK1 (125149069): mitogen-activated protein kinase 1 [K04371; EC 2.7.11.24]
* BCL2 (125149087): apoptosis regulator Bcl-2 isoform X1 [K02161]
* PHLPP1 (125149151): PH domain leucine-rich repeat-containing protein phosphatase 1 [K16340; EC 3.1.3.16]
* 125149194: 14-3-3 protein zeta/delta-like [K16197]
* OSM (125149195): oncostatin-M isoform X1 [K05418]
* YWHAH (125149321): 14-3-3 protein eta isoform X1 [K16198]
* MAP2K2 (125149335): dual specificity mitogen-activated protein kinase kinase 2 [K04369; EC 2.7.12.2]
* INSR (125149652): insulin receptor isoform X1 [K04527; EC 2.7.10.1]
* SYK (125149842): tyrosine-protein kinase SYK isoform X1 [K05855; EC 2.7.10.2]
* RXRA (125149938): retinoic acid receptor RXR-alpha isoform X1 [K08524]
* TNC (125150097): tenascin isoform X1 [K06252]
* CDC37 (125150199): hsp90 co-chaperone Cdc37 [K09554]
* JAK2 (125150241): tyrosine-protein kinase JAK2 isoform X1 [K04447; EC 2.7.10.2]
* LAMC3 (125150287): laminin subunit gamma-3 [K06247]
* RPS6 (125150290): 40S ribosomal protein S6 [K02991]
* PKN3 (125150303): serine/threonine-protein kinase N3 isoform X1 [K23692; EC 2.7.11.13]
* TEK (125150336): angiopoietin-1 receptor isoform X1 [K05121; EC 2.7.10.1]
* 125150359: interferon alpha [K05414]
* CREB3 (125150367): cyclic AMP-responsive element-binding protein 3 [K09048]
* PIK3R2 (125150373): phosphatidylinositol 3-kinase regulatory subunit beta [K02649]
* 125150391: interferon alpha [K05414]
* 125150421: interferon alpha [K05414]
* 125150431: interferon alpha [K05414]
* 125150435: interferon alpha [K05414]
* TLR4 (125150458): toll-like receptor 4 isoform X1 [K10160]
* 125150660: 14-3-3 protein epsilon-like [K06630]
* 125150749: interferon alpha [K05414]
* 125150775: interferon beta [K05415]
* NTRK2 (125150787): BDNF/NT-3 growth factors receptor isoform X1 [K04360; EC 2.7.10.1]
* TSC1 (125150812): hamartin isoform X1 [K07206]
* 125150820: interferon alpha [K05414]
* LPAR1 (125150834): lysophosphatidic acid receptor 1 [K04289]
* GNG10 (125150994): guanine nucleotide-binding protein G(I)/G(S)/G(O) subunit gamma-10 [K04545]
* PRKCA (125151135): protein kinase C alpha type [K02677; EC 2.7.11.13]
* RPS6KB1 (125151143): ribosomal protein S6 kinase beta-1 isoform X1 [K04688; EC 2.7.11.1]
* TP53 (125151405): cellular tumor antigen p53 [K04451]
* GRB2 (125151442): growth factor receptor-bound protein 2 [K04364]
* LAMB1 (125151448): laminin subunit beta-1 [K05636]
* LAMB4 (125151455): laminin subunit beta-4 [K06245]
* PIK3R5 (125151482): phosphoinositide 3-kinase regulatory subunit 5 isoform X1 [K21290]
* GH1 (125151566): somatotropin [K05438]
* ITGB4 (125151589): integrin beta-4 isoform X1 [K06525]
* 125151839: small subunit ribosomal protein S6e [K02991]
* PIK3R6 (125151856): phosphoinositide 3-kinase regulatory subunit 6 isoform X1 [K21290]
* CHAD (125151926): chondroadherin [K06248]
* ITGB3 (125152049): integrin beta-3 [K06493]
* VTN (125152079): vitronectin [K06251]
* GNG14 (125152138): putative guanine nucleotide-binding protein G(I)/G(S)/G(O) subunit gamma-14 [K04347]
* YWHAE (125152160): 14-3-3 protein epsilon isoform X1 [K06630]
* RPTOR (125152176): regulatory-associated protein of mTOR isoform X1 [K07204]
* IL6 (125152182): interleukin-6 isoform X1 [K05405]
* 125152371: small subunit ribosomal protein S6e [K02991]
* RAF1 (125152491): RAF proto-oncogene serine/threonine-protein kinase isoform X1 [K04366; EC 2.7.11.1]
* RBL2 (125152701): retinoblastoma-like protein 2 isoform X1 [K16332]
* AKT2 (125152911): RAC-beta serine/threonine-protein kinase isoform X1 [K04456; EC 2.7.11.1]
* PHLPP2 (125152962): PH domain leucine-rich repeat-containing protein phosphatase 2 isoform X1 [K16340; EC 3.1.3.16]
* FLT3LG (125152992): fms-related tyrosine kinase 3 ligand isoform X1 [K05454]
* GYS1 (125153000): glycogen [starch] synthase, muscle [K00693; EC 2.4.1.11]
* NTF4 (125153003): neurotrophin-4 isoform X1 [K12457]
* GNG8 (125153016): guanine nucleotide-binding protein G(I)/G(S)/G(O) subunit gamma-8 isoform X1 [K04544]
* FGF21 (125153070): fibroblast growth factor 21 [K22429]
* CCNE1 (125153464): G1/S-specific cyclin-E1 [K06626]
* PPP2R1A (125153770): serine/threonine-protein phosphatase 2A 65 kDa regulatory subunit A alpha isoform [K03456]
* PDPK1 (125153912): 3-phosphoinositide-dependent protein kinase 1 isoform X1 [K06276; EC 2.7.11.1]
* GNB2 (125153968): guanine nucleotide-binding protein G(I)/G(S)/G(T) subunit beta-2 [K04537]
* EPO (125153971): LOW QUALITY PROTEIN: erythropoietin [K05437]
* RAC1 (125154068): ras-related C3 botulinum toxin substrate 1 isoform X1 [K04392]
* IL4R (125154127): interleukin-4 receptor subunit alpha [K05071]
* NOS3 (125154173): nitric oxide synthase, endothelial isoform X1 [K13242; EC 1.14.13.39]
* TSC2 (125154230): tuberin isoform X1 [K07207]
* YWHAG (125154335): 14-3-3 protein gamma [K16198]
* PDGFA (125154510): platelet-derived growth factor subunit A isoform X1 [K04359]
* MAPK3 (125154521): mitogen-activated protein kinase 3 isoform X1 [K04371; EC 2.7.11.24]
* CD19 (125154769): B-lymphocyte antigen CD19 isoform X1 [K06465]
* MLST8 (125154788): target of rapamycin complex subunit LST8 [K08266]
* FASLG (125154937): tumor necrosis factor ligand superfamily member 6 [K04389]
* TNN (125155175): tenascin-N isoform X1 [K06252]
* IL6R (125155265): interleukin-6 receptor subunit alpha [K05055]
* AKT3 (125155304): RAC-gamma serine/threonine-protein kinase isoform X1 [K04456; EC 2.7.11.1]
* LAMC1 (125155356): laminin subunit gamma-1 [K05635]
* EFNA4 (125155391): ephrin-A4 isoform X1 [K05462]
* LAMB3 (125155428): laminin subunit beta-3 [K06244]
* EFNA3 (125155441): ephrin-A3 [K05462]
* TNR (125155460): tenascin-R [K06252]
* PPP2R5A (125155472): serine/threonine-protein phosphatase 2A 56 kDa regulatory subunit alpha isoform [K11584]
* EFNA1 (125155630): ephrin-A1 isoform X1 [K05462]
* THBS3 (125155647): thrombospondin-3 [K04659]
* LAMC2 (125155688): laminin subunit gamma-2 [K06246]
* CRTC2 (125155793): CREB-regulated transcription coactivator 2 isoform X1 [K16333]
* CREB3L4 (125155795): cyclic AMP-responsive element-binding protein 3-like protein 4 [K09048]
* NTRK1 (125155826): high affinity nerve growth factor receptor [K03176; EC 2.7.10.1]
* CCNE2 (125156155): G1/S-specific cyclin-E2 [K06626]
* PKN1 (125156291): serine/threonine-protein kinase N1 isoform X1 [K06071; EC 2.7.11.13]
* YWHAZ (125156355): 14-3-3 protein zeta/delta [K16197]
* PTK2 (125156382): focal adhesion kinase 1 isoform X1 [K05725; EC 2.7.10.2]
* FGF18 (125156453): fibroblast growth factor 18 [K04358]
* SGK3 (125156512): serine/threonine-protein kinase Sgk3 [K13304; EC 2.7.11.1]
* ANGPT1 (125156604): angiopoietin-1 isoform X1 [K05465]
* MYC (125156689): myc proto-oncogene protein [K04377]
* IL7 (125156710): interleukin-7 isoform X1 [K05431]
* COMP (125156766): cartilage oligomeric matrix protein [K04659]
* VEGFD (125157092): vascular endothelial growth factor D [K05449]
* COL4A5 (125157295): collagen alpha-5(IV) chain isoform X1 [K06237]
* 125157328: translation initiation factor 4E [K03259]
* COL4A6 (125157548): collagen alpha-6(IV) chain isoform X1 [K06237]
* LPAR4 (125157601): lysophosphatidic acid receptor 4 [K04275]
* RHEB (125157619): GTP-binding protein Rheb [K07208]
* FGF16 (125157705): fibroblast growth factor 16 [K04358]
* IL2RG (125157955): cytokine receptor common subunit gamma [K05070]
* YWHAQ (125158326): 14-3-3 protein theta [K16197]
* G6PC3 (125158417): glucose-6-phosphatase 3 isoform X1 [K01084; EC 3.1.3.9]
* CSF3 (125158446): granulocyte colony-stimulating factor [K05423]
* GNGT2 (125158487): guanine nucleotide-binding protein G(I)/G(S)/G(O) subunit gamma-T2 [K04549]
* ERBB2 (125158497): receptor tyrosine-protein kinase erbB-2 [K05083; EC 2.7.10.1]
* ITGA3 (125158524): integrin alpha-3 [K06482]
* G6PC1 (125158544): glucose-6-phosphatase catalytic subunit 1 isoform X1 [K01084; EC 3.1.3.9]
* BRCA1 (125158583): breast cancer type 1 susceptibility protein isoform X1 [K10605; EC 2.3.2.27]
* COL1A1 (125158627): collagen alpha-1(I) chain isoform X1 [K06236]
* ITGA2B (125158705): integrin alpha-IIb isoform X1 [K06476]
* NGFR (125158718): tumor necrosis factor receptor superfamily member 16 [K02583]
* 125158856: LOW QUALITY PROTEIN: 14-3-3 protein zeta/delta-like [K16197]
* COL6A3 (125158880): collagen alpha-3(VI) chain isoform X1 [K06238]
* F2R (125158892): proteinase-activated receptor 1 [K03914]
* COL6A2 (125159082): collagen alpha-2(VI) chain isoform X1 [K06238]
* COL6A1 (125159088): collagen alpha-1(VI) chain [K06238]
* FGFR3 (125159206): LOW QUALITY PROTEIN: fibroblast growth factor receptor 3 [K05094; EC 2.7.10.1]
* IL3RA (125159255): interleukin-3 receptor subunit alpha isoform X1 [K04737]
* PPP2R3B (125159266): serine/threonine-protein phosphatase 2A regulatory subunit B'' subunit beta isoform X1 [K11583]
* IKBKG (125159286): NF-kappa-B essential modulator isoform X1 [K07210]
* MTCP1 (125159372): protein p13 MTCP-1 [K16837]
* MCL1 (125159502): induced myeloid leukemia cell differentiation protein Mcl-1 [K02539]
* THEM4 (125159504): acyl-coenzyme A thioesterase THEM4 [K16339; EC 3.1.2.2]
* GNG7 (125159625): guanine nucleotide-binding protein G(I)/G(S)/G(O) subunit gamma-7 [K04543]
* STK11 (125159722): serine/threonine-protein kinase STK11 isoform X1 [K07298; EC 2.7.11.1]
* FGF22 (125159740): fibroblast growth factor 22 [K04358]
* EFNA2 (125159753): ephrin-A2 isoform X1 [K05462]
* EPOR (125160158): erythropoietin receptor isoform X1 [K05079]
* MAGI2 (125160166): membrane-associated guanylate kinase, WW and PDZ domain-containing protein 2 isoform X1 [K05629]
* MAGI1 (125160203): membrane-associated guanylate kinase, WW and PDZ domain-containing protein 1 isoform X1 [K05631]
* PIK3CG (125160243): phosphatidylinositol 4,5-bisphosphate 3-kinase catalytic subunit gamma isoform isoform X1 [K21289; EC 2.7.1.153]
* PSPN (125160259): persephin [K25416]
* GNGT1 (125160270): guanine nucleotide-binding protein G(T) subunit gamma-T1 [K04548]
* GNG11 (125160271): guanine nucleotide-binding protein G(I)/G(S)/G(O) subunit gamma-11 [K04546]
* CREB3L3 (125160384): cyclic AMP-responsive element-binding protein 3-like protein 3 isoform X1 [K09048]
* JAK3 (125160535): tyrosine-protein kinase JAK3 [K11218; EC 2.7.10.2]
* ITGB8 (125160558): integrin beta-8 [K06591]
* CHRM2 (125160698): muscarinic acetylcholine receptor M2 [K04130]
* MET (125160764): hepatocyte growth factor receptor isoform X1 [K05099; EC 2.7.10.1]
* HGF (125160804): hepatocyte growth factor isoform X1 [K05460]
* EGFR (125160878): epidermal growth factor receptor isoform X1 [K04361; EC 2.7.10.1]
* RELN (125161025): reelin [K06249; EC 3.4.21.-]
* COL1A2 (125161150): collagen alpha-2(I) chain [K06236]
* LPAR2 (125161224): lysophosphatidic acid receptor 2 [K04291]
* CDK6 (125161240): cyclin-dependent kinase 6 [K02091; EC 2.7.11.22]
* CREB5 (125161255): cyclic AMP-responsive element-binding protein 5 isoform X1 [K09047]
* LAMA5 (125161630): laminin subunit alpha-5 isoform X1 [K06240]
* SOS1 (125161831): son of sevenless homolog 1 isoform X1 [K03099]
* PIK3R1 (125161995): phosphatidylinositol 3-kinase regulatory subunit alpha isoform X1 [K02649]
* BCL2L1 (125162001): bcl-2-like protein 1 [K04570]
* SGK2 (125162003): serine/threonine-protein kinase Sgk2 isoform X1 [K13303; EC 2.7.11.1]
* FGF10 (125162051): fibroblast growth factor 10 [K04358]
* COL4A2 (125162119): collagen alpha-2(IV) chain [K06237]
* COL4A1 (125162130): collagen alpha-1(IV) chain [K06237]
* ANGPT4 (125162169): angiopoietin-4 [K05467]
* YWHAB (125162226): 14-3-3 protein beta/alpha [K16197]
* COL9A3 (125162329): collagen alpha-3(IX) chain [K08131]
* PCK1 (125162375): phosphoenolpyruvate carboxykinase, cytosolic [GTP] [K01596; EC 4.1.1.32]
* BCL2L11 (125162403): bcl-2-like protein 11 isoform X1 [K16341]
* TGFA (125162665): protransforming growth factor alpha isoform X1 [K08774]
* EFNA5 (125163246): ephrin-A5 isoform X1 [K05462]
* SPP1 (125163269): osteopontin isoform X1 [K06250]
* FGF17 (125163288): fibroblast growth factor 17 isoform X1 [K04358]
* PDGFRA (125163328): platelet-derived growth factor receptor alpha [K04363; EC 2.7.10.1]
* LPAR6 (125163387): lysophosphatidic acid receptor 6 [K04273]
* FGFR1 (125163506): fibroblast growth factor receptor 1 isoform X1 [K04362; EC 2.7.10.1]
* ANGPT2 (125163559): angiopoietin-2 isoform X1 [K05466]
* NFKB1 (125163593): nuclear factor NF-kappa-B p105 subunit isoform X1 [K02580]
* EIF4E (125163681): eukaryotic translation initiation factor 4E isoform X1 [K03259]
* IKBKB (125163712): inhibitor of nuclear factor kappa-B kinase subunit beta isoform X1 [K07209; EC 2.7.11.10]
* PPP2R2A (125163831): serine/threonine-protein phosphatase 2A 55 kDa regulatory subunit B alpha isoform isoform X1 [K04354]
* TLR2 (125163954): toll-like receptor 2 [K10159]
* AREG (125163964): amphiregulin isoform X1 [K09782]
* KDR (125164023): vascular endothelial growth factor receptor 2 isoform X1 [K05098; EC 2.7.10.1]
* KIT (125164043): mast/stem cell growth factor receptor Kit isoform X1 [K05091; EC 2.7.10.1]
* EGF (125164093): pro-epidermal growth factor [K04357]
* VEGFC (125164102): vascular endothelial growth factor C isoform X1 [K05449]
* EIF4EBP1 (125164115): eukaryotic translation initiation factor 4E-binding protein 1 [K07205]
* PPP2R2C (125164262): protein phosphatase 2, regulatory subunit B, gamma [K04354]
* PDGFC (125164369): platelet-derived growth factor C isoform X1 [K05450]
* PPP2CB (125164370): serine/threonine-protein phosphatase 2A catalytic subunit beta isoform [K04382; EC 3.1.3.16]
* FGF20 (125164454): fibroblast growth factor 20 [K04358]
* FGF5 (125164481): fibroblast growth factor 5 isoform X1 [K04358]
* EIF4E1B (125164588): eukaryotic translation initiation factor 4E type 1B [K03259]
* IL2 (125164688): interleukin-2 [K05429]
* IBSP (125164694): bone sialoprotein 2 [K06253]
* FGF2 (125164816): LOW QUALITY PROTEIN: fibroblast growth factor 2 [K18497]
* EREG (125164858): proepiregulin [K09784]
* CCND3 (125165233): G1/S-specific cyclin-D3 isoform X1 [K10152]
* GDNF (125165321): glial cell line-derived neurotrophic factor isoform X1 [K05452]
* FOXO3 (125165393): forkhead box protein O3 [K09408]
* PPP2R5D (125165614): serine/threonine-protein phosphatase 2A 56 kDa regulatory subunit delta isoform [K11584]
* VEGFA (125165878): vascular endothelial growth factor A [K05448]
* PRL (125165886): prolactin [K05439]
* LAMA2 (125165961): laminin subunit alpha-2 isoform X1 [K05637]
* CDKN1A (125166021): cyclin-dependent kinase inhibitor 1 [K06625]
* TNXB (125166098): tenascin-X isoform X1 [K06252]
* ATF6B (125166104): cyclic AMP-dependent transcription factor ATF-6 beta isoform X1 [K09049]
* THBS2 (125166172): thrombospondin-2 [K04659]
* PDGFRB (125166177): platelet-derived growth factor receptor beta isoform X1 [K05089; EC 2.7.10.1]
* HSP90AB1 (125166184): heat shock protein HSP 90-beta [K04079]
* LAMA4 (125166189): laminin subunit alpha-4 isoform X1 [K06241]
* MYB (125166235): transcriptional activator Myb isoform X1 [K09420]
* SGK1 (125166306): serine/threonine-protein kinase Sgk1 isoform X1 [K13302; EC 2.7.11.1]
* COL9A1 (125166320): collagen alpha-1(IX) chain [K08131]
* TCL1B (125167193): T-cell leukemia/lymphoma protein 1B [K16836]
* PPP2R5E (125167344): serine/threonine-protein phosphatase 2A 56 kDa regulatory subunit epsilon isoform isoform X1 [K11584]
* ITGA11 (125167533): integrin alpha-11 [K06587]
* MAP2K1 (125167652): dual specificity mitogen-activated protein kinase kinase 1 [K04368; EC 2.7.12.2]
* PCK2 (125167656): phosphoenolpyruvate carboxykinase [GTP], mitochondrial isoform X1 [K01596; EC 4.1.1.32]
* SOS2 (125167677): son of sevenless homolog 2 isoform X1 [K03099]
* AKT1 (125167750): RAC-alpha serine/threonine-protein kinase [K04456; EC 2.7.11.1]
* IGF1R (125167768): insulin-like growth factor 1 receptor isoform X1 [K05087; EC 2.7.10.1]
* GNG2 (125167801): guanine nucleotide-binding protein G(I)/G(S)/G(O) subunit gamma-2 [K07826]
* FGF7 (125168004): fibroblast growth factor 7 isoform X1 [K04358]
* 125168154: immunoglobulin heavy chain [K06856]
* 125168156: immunoglobulin heavy chain [K06856]
* THBS1 (125168227): thrombospondin-1 [K16857]
* PPP2R5C (125168560): serine/threonine-protein phosphatase 2A 56 kDa regulatory subunit gamma isoform isoform X1 [K11584]
* OSMR (125168630): oncostatin-M-specific receptor subunit beta isoform X1 [K05057]
* HSP90AA1 (125168713): heat shock protein HSP 90-alpha [K04079]
* GNB5 (125168849): guanine nucleotide-binding protein subunit beta-5 [K04539]
* TCL1A (125168892): T-cell leukemia/lymphoma protein 1A [K10167]
* PGF (125168901): placenta growth factor isoform X1 [K16859]
* PPP2R3C (125168935): serine/threonine-protein phosphatase 2A regulatory subunit B'' subunit gamma isoform X1 [K11583]
* FGF23 (125169501): fibroblast growth factor 23 [K22428]
* EIF4B (125169539): eukaryotic translation initiation factor 4B isoform X1 [K03258]
* ITGB7 (125169707): integrin beta-7 [K06590]
* CCND2 (125169721): G1/S-specific cyclin-D2 [K10151]
* GNB3 (125169798): guanine nucleotide-binding protein G(I)/G(S)/G(T) subunit beta-3 isoform X1 [K07825]
* ATF4 (125169892): cyclic AMP-dependent transcription factor ATF-4 [K04374]
* ERBB3 (125169914): receptor tyrosine-protein kinase erbB-3 [K05084; EC 2.7.10.1]
* ITGA5 (125170000): integrin alpha-5 [K06484]
* CDKN1B (125170074): cyclin-dependent kinase inhibitor 1B [K06624]
* MDM2 (125170075): E3 ubiquitin-protein ligase Mdm2 isoform X1 [K06643; EC 2.3.2.27]
* LPAR5 (125170113): lysophosphatidic acid receptor 5 [K08390]
* ITGB1 (125170118): integrin beta-1 [K05719]
* VWF (125170119): von Willebrand factor [K03900]
* CDK4 (125170174): cyclin-dependent kinase 4 isoform X1 [K02089; EC 2.7.11.22]
* ITGA7 (125170187): integrin alpha-7 isoform X1 [K06583]
* KITLG (125170205): kit ligand [K05461]
* GHR (125170240): growth hormone receptor isoform X1 [K05080]
* IL2RA (125170257): interleukin-2 receptor subunit alpha isoform X1 [K05068]
* GYS2 (125170279): glycogen [starch] synthase, liver isoform X1 [K00693; EC 2.4.1.11]
* KRAS (125170295): GTPase KRas [K07827]
* HSP90B1 (125170771): endoplasmin [K09487]
* NR4A1 (125170795): nuclear receptor subfamily 4 group A member 1 [K04465]
* CDK2 (125170849): cyclin-dependent kinase 2 isoform X1 [K02206; EC 2.7.11.22]
* COL2A1 (125170867): collagen alpha-1(II) chain [K19719]
* IL2RB (125170904): interleukin-2 receptor subunit beta [K05069]
* PDGFB (125170976): platelet-derived growth factor subunit B isoform X1 [K17386]
* IL4 (125171069): interleukin-4 [K05430]
* ITGA8 (125171108): integrin alpha-8 [K06584]
* IGF1 (125171123): insulin-like growth factor I isoform X1 [K05459]
* FGF6 (125171159): fibroblast growth factor 6 [K04358]
* NTF3 (125171325): neurotrophin-3 isoform X1 [K04356]
* PPP2R2B (125171565): serine/threonine-protein phosphatase 2A 55 kDa regulatory subunit B beta isoform isoform X1 [K04354]
* ERBB4 (125171576): receptor tyrosine-protein kinase erbB-4 [K05085; EC 2.7.10.1]
* LPAR3 (125171623): lysophosphatidic acid receptor 3 [K04294]
* 125171739: translation initiation factor 4E [K03259]
* COL9A2 (125171769): collagen alpha-2(IX) chain [K08131]
* FGFR4 (125171815): fibroblast growth factor receptor 4 isoform X1 [K05095; EC 2.7.10.1]
* ITGA6 (125171916): integrin alpha-6 isoform X1 [K06485]
* NRAS (125171937): GTPase NRas [K07828]
* ITGA4 (125172067): integrin alpha-4 isoform X1 [K06483]
* CASP9 (125172087): caspase-9 isoform X1 [K04399; EC 3.4.22.62]
* PIK3R3 (125172124): phosphatidylinositol 3-kinase regulatory subunit gamma isoform X1 [K02649]
* EIF4E2 (125172154): eukaryotic translation initiation factor 4E type 2 isoform X1 [K03259]
* ATF2 (125172214): cyclic AMP-dependent transcription factor ATF-2 isoform X1 [K04450]
* ITGAV (125172290): integrin alpha-V isoform X1 [K06487]
* PKN2 (125172471): serine/threonine-protein kinase N2 [K23691; EC 2.7.11.13]
* PRKAA2 (125172525): 5'-AMP-activated protein kinase catalytic subunit alpha-2 isoform X1 [K07198; EC 2.7.11.31]
* MTOR (125172574): serine/threonine-protein kinase mTOR isoform X1 [K07203; EC 2.7.11.1]
* IL7R (125172581): interleukin-7 receptor subunit alpha isoform X1 [K05072]
* PPP2CA (125172646): serine/threonine-protein phosphatase 2A catalytic subunit alpha isoform [K04382; EC 3.1.3.16]
* FN1 (125172662): fibronectin isoform X1 [K05717]
* ITGA2 (125172671): integrin alpha-2 isoform X1 [K06481]
* IRS1 (125172805): insulin receptor substrate 1 [K16172]
* CSF1 (125172928): macrophage colony-stimulating factor 1 isoform X1 [K05453]
* PIK3CD (125172980): phosphatidylinositol 4,5-bisphosphate 3-kinase catalytic subunit delta isoform isoform X1 [K00922; EC 2.7.1.153]
* GNG12 (125173040): guanine nucleotide-binding protein G(I)/G(S)/G(O) subunit gamma-12 [K04347]
* EPHA2 (125173072): ephrin type-A receptor 2 isoform X1 [K05103; EC 2.7.10.1]
* JAK1 (125173198): tyrosine-protein kinase JAK1 [K11217; EC 2.7.10.2]
* COL4A4 (125173315): collagen alpha-4(IV) chain isoform X1 [K06237]
* COL4A3 (125173316): collagen alpha-3(IV) chain isoform X1 [K06237]
* ARTN (125173339): artemin [K25415]
* CREB1 (125173452): cyclic AMP-responsive element-binding protein 1 isoform X1 [K05870]
* THBS4 (125173513): thrombospondin-4 [K04659]
* ITGB6 (125173514): integrin beta-6 [K06589]
* GNG5 (125173739): guanine nucleotide-binding protein G(I)/G(S)/G(O) subunit gamma-5 [K04542]
* CSF3R (125173804): granulocyte colony-stimulating factor receptor isoform X1 [K05061]
* ITGA10 (125173824): integrin alpha-10 isoform X1 [K06586]
* G6PC2 (125173828): glucose-6-phosphatase 2 [K01084; EC 3.1.3.9]
* GNB1 (125174023): guanine nucleotide-binding protein G(I)/G(S)/G(T) subunit beta-1 [K04536]
* NGF (125174035): beta-nerve growth factor isoform X1 [K02582]
* COL6A6 (125174422): collagen alpha-6(VI) chain [K06238]
* CSF1R (125174524): macrophage colony-stimulating factor 1 receptor [K05090; EC 2.7.10.1]
* IFNAR1 (125174560): interferon alpha/beta receptor 1 [K05130]
* GNB4 (125174748): guanine nucleotide-binding protein subunit beta-4 [K04538]
* GSK3B (125174815): glycogen synthase kinase-3 beta isoform X1 [K03083; EC 2.7.11.26]
* FGF9 (125174830): fibroblast growth factor 9 [K04358]
* PIK3CB (125174838): phosphatidylinositol 4,5-bisphosphate 3-kinase catalytic subunit beta isoform [K00922; EC 2.7.1.153]
* ITGA9 (125174963): integrin alpha-9 isoform X1 [K06585]
* ITGB5 (125174964): integrin beta-5 [K06588]
* PPP2R3A (125175047): serine/threonine-protein phosphatase 2A regulatory subunit B'' subunit alpha isoform X1 [K11583]
* IFNAR2 (125175082): interferon alpha/beta receptor 2 isoform X1 [K05131]
* FLT4 (125175108): vascular endothelial growth factor receptor 3 isoform X1 [K05097; EC 2.7.10.1]
* 125175170: collagen alpha-4(VI) chain-like [K06238]
* PIK3CA (125175184): phosphatidylinositol 4,5-bisphosphate 3-kinase catalytic subunit alpha isoform [K00922; EC 2.7.1.153]
* FLT1 (125175490): vascular endothelial growth factor receptor 1 [K05096; EC 2.7.10.1]
* FLT3 (125175495): receptor-type tyrosine-protein kinase FLT3 isoform X1 [K05092; EC 2.7.10.1]
* COL6A5 (125175500): collagen alpha-5(VI) chain isoform X1 [K06238]
* 125175598: LOW QUALITY PROTEIN: hsp90 co-chaperone Cdc37-like [K09554]
* CHRM1 (125175985): muscarinic acetylcholine receptor M1 [K04129]
* BAD (125176067): bcl2-associated agonist of cell death [K02158]
* PRLR (125176303): prolactin receptor [K05081]
* PPP2R1B (125176421): serine/threonine-protein phosphatase 2A 65 kDa regulatory subunit A beta isoform isoform X1 [K03456]
* RELA (125176511): transcription factor p65 [K04735]
* 125176527: guanine nucleotide-binding protein G(I)/G(S)/G(O) subunit gamma-3 [K04540]
* FGF1 (125176643): fibroblast growth factor 1 isoform X1 [K18496]
* CCND1 (125176918): G1/S-specific cyclin-D1 [K04503]
* GNG3 (125177104): guanine nucleotide-binding protein G(I)/G(S)/G(O) subunit gamma-3 [K04540]

[Compounds on the reference map, across all species]
AMP; Nitric oxide; 1-Phosphatidyl-D-myo-inositol 4,5-bisphosphate; Phosphatidylinositol-3,4,5-trisphosphate

[Related pathways]
* Glycolysis / Gluconeogenesis; MAPK signaling pathway; ErbB signaling pathway; Chemokine signaling pathway; NF-kappa B signaling pathway; FoxO signaling pathway; Cell cycle; p53 signaling pathway; mTOR signaling pathway; Apoptosis; VEGF signaling pathway; Focal adhesion; Toll-like receptor signaling pathway; JAK-STAT signaling pathway; B cell receptor signaling pathway; Insulin signaling pathway
